Organism: Mus musculus (translated from human by orthology)
Evidence: text mining, prediction, high-throughput screens or automatic expansion of pathway diagrams; not curated as such by hand

Text-mined or predicted regulation:
Transcription factors without a cited paper, each regulates transcription of [this gene product]: Cebpa, Ctcf, E2f4, Egr1, Ets1, Foxa1, Foxp1, Gata2, Hnf4a, Runx1, Stat1, Tfap2c [PAZAR, DoRothEA confidence D]; E2f1 [JASPAR, PAZAR, DoRothEA confidence C]; Maff, Sox10 [ReMap, DoRothEA confidence D]

Target: Fbxo9
Identifier: Q8BK06
Protein name: F-box only protein 9